MapMan bin: Photosynthesis > photophosphorylation > photosystem II > PS-II complex > oxygen-evolving center (OEC) extrinsic components > component OEC33/PsbO
Species: Aquilegia oxysepala
Database: MapMan bin assignment (PLAZA 5.0)
Identifier: 1.1.1.2.2.1
Parent bin: Photosynthesis > photophosphorylation > photosystem II > PS-II complex > oxygen-evolving center (OEC) extrinsic components

Genes assigned to this bin (1):
- Aqoxy5G01743
